# Cell cycle organisation > organelle division > plastid division > ARC5-recruitment factor (PDV)

Organism: Asparagus officinalis
Source: MapMan bin assignment (PLAZA 5.0)

Genes assigned to this bin (2):
- evm.TU.AsparagusV1_03.2240.V1.1
- evm.TU.AsparagusV1_06.778.V1.1

Identifier: 13.6.1.4
Parent bin: Cell cycle organisation > organelle division > plastid division
